External stimuli response > symbiont > common symbiotic signalling pathway (CSSP) > NSP1-NSP2 nodulation initiation complex
Lotus japonicus, MapMan bin assignment (MapMan store resource 543)

Identifier: 26.10.1.6
Parent bin: External stimuli response > symbiont > common symbiotic signalling pathway (CSSP)
Child terms with annotated genes: External stimuli response > symbiont > common symbiotic signalling pathway (CSSP) > NSP1-NSP2 nodulation initiation complex > component NSP1 (1); External stimuli response > symbiont > common symbiotic signalling pathway (CSSP) > NSP1-NSP2 nodulation initiation complex > component NSP2 (2)

External stimuli response > symbiont > common symbiotic signalling pathway (CSSP) > NSP1-NSP2 nodulation initiation complex > component NSP1 (1):
- lotjagi3g1v0414350

External stimuli response > symbiont > common symbiotic signalling pathway (CSSP) > NSP1-NSP2 nodulation initiation complex > component NSP2 (2):
lotjagi1g1v0155100 lotjagi1g1v0257100
